Organism: Rugamonas rubra. Proteins placed by automatic annotation (unreviewed entries).

Sub-pathway: L-homocysteine from S-adenosyl-L-homocysteine
Step 1 of 1: adenosylhomocysteinase (EC 3.13.2.1). Genes: ahcY (SAMN02982985_01290, A0A1I4K4S0)
  S-adenosyl-L-homocysteine + H2O = L-homocysteine + adenosine [RHEA:21708]

Pathway: L-homocysteine biosynthesis (amino-acid biosynthesis) in Rugamonas rubra.
